A KEGG organism pathway
Organism: Persicobacter psychrovividus (Prokaryotes > Bacteria > Bacteroidota > Persicobacter)
Derived from the reference map by orthology, which does not show that the pathway is active here.

## Reactions
L-Alanine <=> D-Alanine (R00401, EC 5.1.1.1). Catalysed by Alr-MurF fusion protein: mur_alr (PEPS_26360).
D-Alanine => D-Alanyl-D-alanine. ATP + 2 D-Alanine <=> ADP + Orthophosphate + D-Alanyl-D-alanine (R01150, EC 6.3.2.4). Catalysed by D-alanine-D-alanine ligase: ddl (PEPS_11760).
D-Glutamate => UDP-N-acetylmuramoyl-L-alanyl-D-glutamate. ATP + UDP-N-acetylmuramoyl-L-alanine + D-Glutamate <=> ADP + Orthophosphate + UDP-N-acetylmuramoyl-L-alanyl-D-glutamate (R02783, EC 6.3.2.9). Catalysed by UDP-N-acetylmuramoylalanine--D-glutamate ligase: murD (PEPS_16990).
L-Glutamate <=> D-Glutamate (R00260, EC 5.1.1.3). Catalysed by glutamate racemase: murI (PEPS_12650).
LL-2,6-Diaminoheptanedioate <=> meso-2,6-Diaminoheptanedioate (R02735, EC 5.1.1.7). Catalysed by diaminopimelate epimerase: dapF (PEPS_26300).
meso-2,6-Diaminoheptanedioate => L-Lysine. meso-2,6-Diaminoheptanedioate <=> L-Lysine + CO2 (R00451, EC 4.1.1.20). Catalysed by diaminopimelate decarboxylase: PEPS_27050.

Name of this pathway: D-Amino acid metabolism - Persicobacter psychrovividus
KEGG pathway ppsv00470
Class: Metabolism > Metabolism of other amino acids
